Phosphatidylinositol phosphate biosynthesis in Nyctibius bracteatus

Class: Phospholipid metabolism. Proteins placed by automatic annotation (unreviewed entries).

Member: phosphatidylinositol-4,5-bisphosphate 3-kinase (EC 2.7.1.153); phosphatidylinositol 3-kinase (EC 2.7.1.137). Genes: Pik3cd (NYCBRA_R13393, A0A7K8SM10)
  a 1,2-diacyl-sn-glycero-3-phospho-(1D-myo-inositol-4,5-bisphosphate) + ATP = a 1,2-diacyl-sn-glycero-3-phospho-(1D-myo-inositol-3,4,5-trisphosphate) + ADP + H(+) [RHEA:21292]
  a 1,2-diacyl-sn-glycero-3-phospho-(1D-myo-inositol) + ATP = a 1,2-diacyl-sn-glycero-3-phospho-(1D-myo-inositol-3-phosphate) + ADP + H(+) [RHEA:12709]
  1-octadecanoyl-2-(5Z,8Z,11Z,14Z)-eicosatetraenoyl-sn-glycero-3-phospho-1D-myo-inositol 4,5-bisphosphate + ATP = 1-octadecanoyl-2-(5Z,8Z,11Z,14Z-eicosatetraenoyl)-sn-glycero-3-phospho-(1D-myo-inositol 3,4,5-triphosphate) + ADP + H(+) [RHEA:43396]
Member: phosphatidylinositol-4,5-bisphosphate 3-kinase (EC 2.7.1.153); non-specific serine/threonine protein kinase (EC 2.7.11.1); phosphatidylinositol 3-kinase (EC 2.7.1.137); phosphatidylinositol-4-phosphate 3-kinase (EC 2.7.1.154). Genes: Pik3cg (NYCBRA_R11279, A0A7K8T375)
  a 1,2-diacyl-sn-glycero-3-phospho-(1D-myo-inositol-4,5-bisphosphate) + ATP = a 1,2-diacyl-sn-glycero-3-phospho-(1D-myo-inositol-3,4,5-trisphosphate) + ADP + H(+) [RHEA:21292]
  L-seryl-[protein] + ATP = O-phospho-L-seryl-[protein] + ADP + H(+) [RHEA:17989]
  a 1,2-diacyl-sn-glycero-3-phospho-(1D-myo-inositol) + ATP = a 1,2-diacyl-sn-glycero-3-phospho-(1D-myo-inositol-3-phosphate) + ADP + H(+) [RHEA:12709]
  a 1,2-diacyl-sn-glycero-3-phospho-(1D-myo-inositol 4-phosphate) + ATP = a 1,2-diacyl-sn-glycero-3-phospho-(1D-myo-inositol-3,4-bisphosphate) + ADP + H(+) [RHEA:18373]
